Organism: Paenibacillus montanisoli. Proteins placed by automatic annotation (unreviewed entries).

Sub-pathway: phosphatidylglycerol from CDP-diacylglycerol
Step 1 of 2: CDP-diacylglycerol--glycerol-3-phosphate 1-phosphatidyltransferase (EC 2.7.8.5). Genes: DL346_23065 (A0A328TWC9), pgsA (DL346_12350, A0A328U2A8)
  a CDP-1,2-diacyl-sn-glycerol + sn-glycerol 3-phosphate = a 1,2-diacyl-sn-glycero-3-phospho-(1'-sn-glycero-3'-phosphate) + CMP + H(+) [RHEA:12593]

Pathway: phosphatidylglycerol biosynthesis (phospholipid metabolism) in Paenibacillus montanisoli.
